Isoleucine, leucine, valine biosynthesis in Anthocerotibacter panamensis C109

Genome GCF_018389385.1 (Cyanobacteriota); 10 of 11 orthologous groups present.

- IlvA, Threonine deaminase (COG1171; EC 4.3.1.19): IL331_RS14910 (WP_218080170.1, 320 aa)
- IlvB, Acetolactate synthase large subunit (COG0028; EC 2.2.1.6): IL331_RS00335 (WP_218081172.1, 545 aa), IL331_RS13765 (WP_218079954.1, 598 aa)
- IlvH, Acetolactate synthase small subunit (COG0440; EC 2.2.1.6): IL331_RS18530 (WP_218080836.1, 178 aa)
- IlvC, Ketol-acid reductoisomerase (COG0059; EC 1.1.1.86): IL331_RS02775 (WP_218081612.1, 331 aa)
- IlvD, Dihydroxyacid dehydratase (COG0129; EC 4.2.1.9): IL331_RS01040 (WP_218081301.1, 559 aa)
- LeuA, Isopropylmalate synthase (COG0119; EC 2.3.3.13): IL331_RS09810 (WP_218082927.1, 539 aa), IL331_RS17925 (WP_218080727.1, 534 aa)
- LeuC, 3-isopropylmalate dehydratase large subunit (COG0065; EC 4.2.1.33): IL331_RS07050 (WP_218082406.1, 450 aa)
- LeuD, 3-isopropylmalate dehydratase small subunit (COG0066; EC 4.2.1.33): IL331_RS13770 (WP_218079955.1, 181 aa)
- IlvE, Branched-chain amino acid aminotransferase (COG0115; EC 2.6.1.42): IL331_RS00090 (WP_218081126.1, 308 aa)
- AspB, Alanine aminotransferase (COG0436; EC 2.6.1.2): IL331_RS07010 (WP_218082398.1, 391 aa), IL331_RS08120 (WP_281067923.1, 160 aa), IL331_RS10450 (WP_218079334.1, 393 aa), IL331_RS12180 (WP_218079661.1, 395 aa), IL331_RS15845 (WP_218080339.1, 375 aa), IL331_RS16790 (WP_218080511.1, 394 aa)
Not found in this genome: TyrB (COG1448)
